Secondary metabolism > phenolics > flavonoid biosynthesis > flavones > type-I flavone synthase
Triticum dicoccoides, MapMan bin assignment (PLAZA 5.0)

Identifier: 9.2.2.4.1
Parent bin: Secondary metabolism > phenolics > flavonoid biosynthesis > flavones

Genes assigned to this bin (2):
- LOC119292043 (flavanone 3-dioxygenase 2-like)
- LOC119355979 (flavanone 3-dioxygenase 2-like)
